Organism: Cecembia calidifontis. Proteins placed by automatic annotation (unreviewed entries).

Member: UDP-3-O-(3-hydroxymyristoyl)glucosamine N-acyltransferase (EC 2.3.1.191). Genes: lpxD (BC751_2201, A0A4Q7P910)
  a UDP-3-O-[(3R)-3-hydroxyacyl]-alpha-D-glucosamine + a (3R)-hydroxyacyl-[ACP] = a UDP-2-N,3-O-bis[(3R)-3-hydroxyacyl]-alpha-D-glucosamine + holo-[ACP] + H(+) [RHEA:53836]

Pathway: LPS lipid A biosynthesis (bacterial outer membrane biogenesis) in Cecembia calidifontis.
